Organism: Streptomyces diacarni. Proteins placed by automatic annotation (unreviewed entries).

Sub-pathway: malonyl-CoA from acetyl-CoA
Step 1 of 1: acetyl-CoA carboxytransferase (EC 2.1.3.15). Genes: DTL70_06250 (A0A367FA00)
  N(6)-carboxybiotinyl-L-lysyl-[protein] + acetyl-CoA = N(6)-biotinyl-L-lysyl-[protein] + malonyl-CoA [RHEA:54728]

Pathway: malonyl-CoA biosynthesis (lipid metabolism) in Streptomyces diacarni.
